Adenosylcobalamin biosynthesis in Pseudoxanthomonas spadix BD-a59

Class: Cofactor biosynthesis. Proteins placed by automatic annotation (unreviewed entries).

Sub-pathway: adenosylcobalamin from cob(II)yrinate a,c-diamide
Step 2 of 7: corrinoid adenosyltransferase (EC 2.5.1.17). Genes: DSC_05460 (G7UQD1)
  2 cob(II)yrinate a,c diamide + reduced [electron-transfer flavoprotein] + 2 ATP = 2 adenosylcob(III)yrinate a,c-diamide + 2 triphosphate + oxidized [electron-transfer flavoprotein] + 3 H(+) [RHEA:11528]
  2 cob(II)alamin + reduced [electron-transfer flavoprotein] + 2 ATP = 2 adenosylcob(III)alamin + 2 triphosphate + oxidized [electron-transfer flavoprotein] + 3 H(+) [RHEA:28671]

Sub-pathway: precorrin-2 from uroporphyrinogen III
Step 1 of 1: uroporphyrinogen-III C-methyltransferase (EC 2.1.1.107); precorrin-2 dehydrogenase (EC 1.3.1.76); sirohydrochlorin ferrochelatase (EC 4.99.1.4). Genes: cysG (DSC_03540, G7UND0)
  uroporphyrinogen III + 2 S-adenosyl-L-methionine = precorrin-2 + 2 S-adenosyl-L-homocysteine + H(+) [RHEA:32459]
  precorrin-2 + NAD(+) = sirohydrochlorin + NADH + 2 H(+) [RHEA:15613]
  siroheme + 2 H(+) = sirohydrochlorin + Fe(2+) [RHEA:24360]
